Organism: Homo sapiens
Evidence: text mining, prediction, high-throughput screens or automatic expansion of pathway diagrams; not curated as such by hand

Text-mined or predicted regulation:
- TNF (Tumor necrosis factor) acts on [this gene product] [REACH, Sparser; PMID 17540171, 23202365, 24705157]
- STAT1 (Signal transducer and activator of transcription 1-alpha/beta) induces transcription of [this gene product] [ExTRI, PAZAR, DoRothEA confidence D; PMID 15297606, 17606919]
- AIRE (Autoimmune regulator) induces transcription of [this gene product] [ExTRI; PMID 18083234]
- E2F4 (Transcription factor E2F4) regulates transcription of [this gene product] [HTRIdb, PAZAR, DoRothEA confidence D; PMID 17531812]
- ESR1 (Estrogen receptor) induces transcription of [this gene product] [ExTRI; PMID 22283414]
- GATA4 (Transcription factor GATA-4) induces transcription of [this gene product] [ExTRI; PMID 22539995]
- KLF1 (Krueppel-like factor 1) induces transcription of [this gene product] [ExTRI; PMID 17938210]
- KLF5 (Krueppel-like factor 5) induces transcription of [this gene product] [ExTRI; PMID 17178721]
- MYC (Myc proto-oncogene protein) induces transcription of [this gene product] [TFactS, DoRothEA confidence D; PMID 11983916]
- MYOG (Myogenin) induces transcription of [this gene product] [ExTRI; PMID 16966324]
- NCOA3 (Nuclear receptor coactivator 3) induces transcription of [this gene product] [ExTRI; PMID 22283414]
- NFKB1 complex induces transcription of [this gene product] [ExTRI; PMID 15657437]
- NFKB1+NFKB2 complex induces transcription of [this gene product] [ExTRI; PMID 15657437]
- NFKB1+REL complex induces transcription of [this gene product] [ExTRI; PMID 15657437]
- NFKB1+RELA complex induces transcription of [this gene product] [ExTRI; PMID 15657437]
- NFKB1+RELB complex induces transcription of [this gene product] [ExTRI; PMID 15657437]
- NFKB2 complex induces transcription of [this gene product] [ExTRI; PMID 15657437]
- NFKB2+REL complex induces transcription of [this gene product] [ExTRI; PMID 15657437]
- NFKB2+RELA complex induces transcription of [this gene product] [ExTRI; PMID 15657437]
- NFKB2+RELB complex induces transcription of [this gene product] [ExTRI; PMID 15657437]
- NR1H2 (Oxysterols receptor LXR-beta) induces transcription of [this gene product] [ExTRI; PMID 22969086]
- NR2F1 (COUP transcription factor 1) induces transcription of [this gene product] [ExTRI; PMID 15666827]
- NR5A1 (Steroidogenic factor 1) induces transcription of [this gene product] [ExTRI; PMID 21467194]
- REL complex induces transcription of [this gene product] [ExTRI; PMID 15657437]
- RELA complex induces transcription of [this gene product] [ExTRI; PMID 15657437]
- RELA+RELB complex induces transcription of [this gene product] [ExTRI; PMID 15657437]
- RELB complex induces transcription of [this gene product] [ExTRI; PMID 15657437]
- REL+RELA complex induces transcription of [this gene product] [ExTRI; PMID 15657437]
- REL+RELB complex induces transcription of [this gene product] [ExTRI; PMID 15657437]
- SIM2 (Single-minded homolog 2) induces transcription of [this gene product] [ExTRI; PMID 18083234]
- TFCP2 (Alpha-globin transcription factor CP2) induces transcription of [this gene product] [ExTRI; PMID 15988015]
- ZNF451 (E3 SUMO-protein ligase ZNF451) represses transcription of [this gene product] [ExTRI; PMID 18656483]
- Transcription factors without a cited paper, each regulates transcription of [this gene product]: CEBPA, CTCF, EGR1, ETS1, FOS, GATA3, HNF4A, TFAP2C, VDR [PAZAR, DoRothEA confidence D]; E2F1 [JASPAR, PAZAR, DoRothEA confidence C]; FOXA1 [PAZAR, ReMap, DoRothEA confidence B]; FOXO1 [ARACNe-GTEx, ReMap, DoRothEA confidence C]; FOXP1, HINFP, MAFB, MAFF, MAFK, ZNF584 [ReMap, DoRothEA confidence D]; NFATC1 [HOCOMOCO, ReMap, DoRothEA confidence C]
- Phosphorylation at Ser90 by TNF [REACH, Sparser; PMID 17540171, 23202365]
- Phosphorylation at Ser522 by TNF [REACH, Sparser; PMID 23202365, 24705157]; [this gene product] [REACH; PMID 23202365]

Target: PIAS1
Identifier: O75925
Protein name: E3 SUMO-protein ligase PIAS1